Two-component system - Fructilactobacillus myrtifloralis
KEGG pathway fmt02020
Organism: Fructilactobacillus myrtifloralis (Prokaryotes > Bacteria > Bacilli > Fructilactobacillus)
Genes are placed on KEGG's reference pathway by orthology. The organism may not use every step.
Only part of this genome's gene assignments is listed here.
Class: Environmental Information Processing > Signal transduction

## Interactions and regulation (reference wiring, genes placed by orthology)
Key: -> activation, -| inhibition, => induced expression, =| repressed expression, --- binding, -+- dissociation, ..> indirect effect, -/- lost interaction, ... state change.
walK -> yycF (phosphorylation)
yycF => M3M35_01355 [gtfB_C_D]

## Genes
M3M35_04765: NAD-dependent malic enzyme [K00027; EC 1.1.1.38]
cydB (M3M35_04155): cytochrome bd ubiquinol oxidase subunit II [K00426; EC 7.1.1.7]
M3M35_04495: thiolase family protein [K00626; EC 2.3.1.9]
M3M35_01355: KxYKxGKxW signal peptide domain-containing protein [K00689; EC 2.4.1.5]
citF (M3M35_04745): citrate lyase subunit alpha / citrate CoA-transferase [K01643; EC 2.8.3.10]
citE (M3M35_04750): citrate lyase subunit beta / citryl-CoA lyase [K01644; EC 4.1.3.34]
citD (M3M35_04755): citrate lyase subunit gamma (acyl carrier protein) [K01646]
citC (M3M35_04760): [citrate (pro-3S)-lyase] ligase [K01910; EC 6.2.1.22]
glnA (M3M35_06255): glutamine synthetase [K01915; EC 6.3.1.2]
dnaA (M3M35_04805): chromosomal replication initiator protein [K02313]
M3M35_06565: CidA/LrgA family protein [K05338]
lrgB (M3M35_06560): holin-like protein LrgB [K05339]
citX (M3M35_04740): holo-ACP synthase [K05964; EC 2.7.7.61]
citG (M3M35_04735): triphosphoribosyl-dephospho-CoA synthase [K05966; EC 2.4.2.52]
walK (M3M35_04890): two-component system, OmpR family, sensor histidine kinase VicK [K07652; EC 2.7.13.3]
yycF (M3M35_04885): two-component system, OmpR family, response regulator VicR [K07668]
mprF (M3M35_06400): phosphatidylglycerol lysyltransferase [K14205; EC 2.3.2.3]
